Organism: Sorghum bicolor
Source: MapMan bin assignment (PLAZA 5.0)

Genes assigned to this bin (2):
- LOC8070910 (proteasome subunit alpha type-7-B)
- LOC8057847 (proteasome subunit alpha type-7-A)

MapMan bin: Protein homeostasis > ubiquitin-proteasome system > 26S proteasome > 20S core particle > alpha-type components > component alpha type-4
Identifier: 19.2.5.1.1.4
Parent bin: Protein homeostasis > ubiquitin-proteasome system > 26S proteasome > 20S core particle > alpha-type components
